Phenylalanine, tyrosine and tryptophan biosynthesis - Rhodospirillum centenum
KEGG pathway rce00400
Organism: Rhodospirillum centenum (Prokaryotes > Bacteria > Alphaproteobacteria > Rhodospirillum)
Derived from the reference map by orthology, which does not show that the pathway is active here.
Class: Metabolism > Amino acid metabolism

## Shikimate pathway, phosphoenolpyruvate + erythrose-4P => chorismate (module M00022, complete in this genome)
1) Phosphoenolpyruvate + D-Erythrose 4-phosphate => 2-Dehydro-3-deoxy-D-arabino-heptonate 7-phosphate. Phosphoenolpyruvate + D-Erythrose 4-phosphate + H2O <=> 2-Dehydro-3-deoxy-D-arabino-heptonate 7-phosphate + Orthophosphate (R01826, EC 2.5.1.54). Catalysed by 3-deoxy-7-phosphoheptulonate synthase: aroF (RC1_0952).
2) 2-Dehydro-3-deoxy-D-arabino-heptonate 7-phosphate => 3-Dehydroquinate. 2-Dehydro-3-deoxy-D-arabino-heptonate 7-phosphate <=> 3-Dehydroquinate + Orthophosphate (R03083, EC 4.2.3.4). Catalysed by 3-dehydroquinate synthase: aroB (RC1_2675).
3) 3-Dehydroquinate <=> 3-Dehydroshikimate. 3-Dehydroquinate <=> 3-Dehydroshikimate + H2O (R03084, EC 4.2.1.10). Catalysed by 3-dehydroquinate dehydratase II: aroQ (RC1_0930).
4) 3-Dehydroshikimate <=> Shikimate. Shikimate + NADP+ <=> 3-Dehydroshikimate + NADPH + H+ (R02413, EC 1.1.1.25). Catalysed by shikimate dehydrogenase: aroE (RC1_2801).
5) Shikimate => Shikimate 3-phosphate. ATP + Shikimate <=> ADP + Shikimate 3-phosphate (R02412, EC 2.7.1.71). Catalysed by shikimate kinase: aroK (RC1_2676).
6) Shikimate 3-phosphate <=> 5-O-(1-Carboxyvinyl)-3-phosphoshikimate. Phosphoenolpyruvate + Shikimate 3-phosphate <=> Orthophosphate + 5-O-(1-Carboxyvinyl)-3-phosphoshikimate (R03460, EC 2.5.1.19). Catalysed by 3-phosphoshikimate 1-carboxyvinyltransferase: aroA (RC1_2492).
7) 5-O-(1-Carboxyvinyl)-3-phosphoshikimate => Chorismate. 5-O-(1-Carboxyvinyl)-3-phosphoshikimate <=> Chorismate + Orthophosphate (R01714, EC 4.2.3.5). Catalysed by chorismate synthase: aroC (RC1_0576).

## Tryptophan biosynthesis, chorismate => tryptophan (module M00023, complete in this genome)
1) Chorismate => Anthranilate. Chorismate + Ammonia <=> Anthranilate + Pyruvate + H2O (R00985, EC 4.1.3.27). Catalysed by anthranilate synthase component I: trpE (RC1_0109); anthranilate synthase component II: trpG (RC1_0105). Alternatively: Chorismate + L-Glutamine <=> Anthranilate + Pyruvate + L-Glutamate (R00986, EC 4.1.3.27). Catalysed by anthranilate synthase component I: trpE; anthranilate synthase component II: trpG.
2) Anthranilate <=> N-(5-Phospho-D-ribosyl)anthranilate. N-(5-Phospho-D-ribosyl)anthranilate + Diphosphate <=> Anthranilate + 5-Phospho-alpha-D-ribose 1-diphosphate (R01073, EC 2.4.2.18). Catalysed by anthranilate phosphoribosyltransferase: trpD (RC1_0104).
3) N-(5-Phospho-D-ribosyl)anthranilate <=> 1-(2-Carboxyphenylamino)-1-deoxy-D-ribulose 5-phosphate (R03509, EC 5.3.1.24). Catalysed by phosphoribosylanthranilate isomerase: trpF (RC1_3095), trpF (RC1_3385).
4) 1-(2-Carboxyphenylamino)-1-deoxy-D-ribulose 5-phosphate <=> Indoleglycerol phosphate. 1-(2-Carboxyphenylamino)-1-deoxy-D-ribulose 5-phosphate <=> Indoleglycerol phosphate + CO2 + H2O (R03508, EC 4.1.1.48). Catalysed by indole-3-glycerol phosphate synthase: trpC (RC1_0103).
5) Indoleglycerol phosphate <=> L-Tryptophan. L-Serine + Indoleglycerol phosphate <=> L-Tryptophan + D-Glyceraldehyde 3-phosphate + H2O (R02722, EC 4.2.1.20). Catalysed by tryptophan synthase alpha chain: trpA (RC1_2830); tryptophan synthase beta chain: trpB (RC1_2829).

## Tyrosine biosynthesis, chorismate => arogenate => tyrosine (module M00040, partly present)
1) Chorismate <=> Prephenate (R01715, EC 5.4.99.5). Catalysed by chorismate mutase / prephenate dehydratase: RC1_4084.
2) Prephenate => L-Arogenate. Reaction R01731. No gene is listed for this step.
3) L-Arogenate => L-Tyrosine. L-Arogenate + NAD+ <=> L-Tyrosine + CO2 + NADH + H+ (R00732, EC 1.3.1.43). Catalysed by cyclohexadieny/prephenate dehydrogenase: tyrA (RC1_4086).

## Further reactions
Prephenate => Phenylpyruvate. Prephenate <=> Phenylpyruvate + H2O + CO2 (R01373, EC 4.2.1.51). Catalysed by prephenate dehydratase: RC1_3406; chorismate mutase / prephenate dehydratase: RC1_4084.
Phenylpyruvate <=> L-Phenylalanine. L-Phenylalanine + 2-Oxoglutarate <=> Phenylpyruvate + L-Glutamate (R00694, EC 2.6.1.1, 2.6.1.9). Catalysed by aspartate aminotransferase: aatA (RC1_1880); histidinol-phosphate aminotransferase: hisC (RC1_4085).
Prephenate <=> 3-(4-Hydroxyphenyl)pyruvate. Prephenate + NAD+ <=> 3-(4-Hydroxyphenyl)pyruvate + CO2 + NADH + H+ (R01728, EC 1.3.1.12). Catalysed by cyclohexadieny/prephenate dehydrogenase: tyrA.
3-(4-Hydroxyphenyl)pyruvate <=> L-Tyrosine. L-Tyrosine + 2-Oxoglutarate <=> 3-(4-Hydroxyphenyl)pyruvate + L-Glutamate (R00734, EC 2.6.1.1, 2.6.1.9). Catalysed by aspartate aminotransferase: aatA; histidinol-phosphate aminotransferase: hisC.
L-Arogenate => L-Phenylalanine. L-Arogenate <=> L-Phenylalanine + H2O + CO2 (R00691, EC 4.2.1.51). Catalysed by prephenate dehydratase: RC1_3406; chorismate mutase / prephenate dehydratase: RC1_4084.
Indoleglycerol phosphate <=> Indole. Indoleglycerol phosphate <=> Indole + D-Glyceraldehyde 3-phosphate (R02340, EC 4.2.1.20). Catalysed by tryptophan synthase alpha chain: trpA; tryptophan synthase beta chain: trpB.
Indole => L-Tryptophan. L-Serine + Indole <=> L-Tryptophan + H2O (R00674, EC 4.2.1.20). Catalysed by tryptophan synthase alpha chain: trpA; tryptophan synthase beta chain: trpB.
L-Phenylalanine => L-Tyrosine. Tetrahydrobiopterin + L-Phenylalanine + Oxygen <=> Dihydrobiopterin + L-Tyrosine + H2O (R01795, EC 1.14.16.1). Catalysed by phenylalanine-4-hydroxylase: phhA (RC1_3346).

## Compounds on the reference map, across all species
Phosphoenolpyruvate; L-Tryptophan; L-Phenylalanine; L-Tyrosine; Anthranilate; 5-Phospho-alpha-D-ribose 1-diphosphate; Phenylpyruvate; 3,4-Dihydroxybenzoate; Chorismate; Prephenate; D-Erythrose 4-phosphate; Quinate; D-Fructose 1,6-bisphosphate; L-Aspartate 4-semialdehyde; Indole; Shikimate; 3-Hydroxybenzoate; L-Arogenate; 3-Dehydroquinate; D-Fructose 1-phosphate; 3-(4-Hydroxyphenyl)pyruvate; 5-O-(1-Carboxyvinyl)-3-phosphoshikimate; 1-(2-Carboxyphenylamino)-1-deoxy-D-ribulose 5-phosphate; 3-Dehydroshikimate; Shikimate 3-phosphate; Indoleglycerol phosphate; N-(5-Phospho-D-ribosyl)anthranilate; 2-Dehydro-3-deoxy-D-arabino-heptonate 7-phosphate; 6-Deoxy-5-ketofructose 1-phosphate; 2-Amino-3,7-dideoxy-D-threo-hept-6-ulosonic acid; L-Homophenylalanine; 2-Oxo-4-phenylbutyric acid; 2-Benzylmalic acid; 3-Benzylmalic acid; (4R,5R)-4,5-Dihydroxycyclohexa-1(6),2-diene-1-carboxylate

## Modules complete in this genome
Shikimate pathway, phosphoenolpyruvate + erythrose-4P => chorismate (M00022)
Tryptophan biosynthesis, chorismate => tryptophan (M00023)

## Related pathways
Glycolysis / Gluconeogenesis; Pentose phosphate pathway; Ubiquinone and other terpenoid-quinone biosynthesis; Tyrosine metabolism; Phenylalanine metabolism; Benzoate degradation; Tryptophan metabolism; Carbon fixation by Calvin cycle; Folate biosynthesis
